# Peroxisome - Marinobacterium iners
KEGG pathway mgeo04146
Organism: Marinobacterium iners (Prokaryotes > Bacteria > other Gammaproteobacteria > Marinobacterium)
The steps and any description are KEGG's general ones. This genome's genes are matched to them by orthology.
Class: Cellular Processes > Transport and catabolism

[Genes]
- CFI10_04935: long-chain fatty acid--CoA ligase [K01897; EC 6.2.1.3]
- CFI10_11720: long-chain fatty acid--CoA ligase [K01897; EC 6.2.1.3]
- CFI10_08640: NUDIX hydrolase [K03426; EC 3.6.1.22]
- CFI10_03835: mevalonate kinase [K00869; EC 2.7.1.36]
- mvk (CFI10_03840): mevalonate kinase [K00869; EC 2.7.1.36]
- CFI10_09500: alanine--glyoxylate aminotransferase [K00830; EC 2.6.1.44, 2.6.1.45, 2.6.1.51]
- CFI10_09180: isocitrate dehydrogenase (NADP(+)) [K00031; EC 1.1.1.42]
- CFI10_02350: hydroxymethylglutaryl-CoA lyase [K01640; EC 4.1.3.4]
- CFI10_08260: hydroxymethylglutaryl-CoA lyase [K01640; EC 4.1.3.4]
- CFI10_00880: superoxide dismutase [Fe] [K04564; EC 1.15.1.1]
